Beta oxidation of di-unsaturated fatty acids (n-6) (mitochondrial) in Haemonchus contortus
Subsystem of L1_c (haecon-GEM), a genome-scale metabolic model of Haemonchus contortus. It holds 12 reactions and 10 genes.

1. MAR03281, EC 4.2.1.17
   H2O + trans,cis,cis-2,7,10-hexadecatrienoyl-CoA -> (3S)-3-hydroxy-cis,cis-palmito-7,10-dienoyl-CoA  (mitochondria)
   Genes: V3C99_004001 and V3C99_005832 and V3C99_013974

2. MAR03282, EC 1.1.1.35, 1.1.1.211
   (3S)-3-hydroxy-cis,cis-palmito-7,10-dienoyl-CoA + NAD+ -> 3-oxo-cis,cis-7,10-hexadecadienoyl-CoA + H+ + NADH  (mitochondria)
   Genes: V3C99_005832 and V3C99_009075 and V3C99_018939

3. MAR03283, EC 2.3.1.16, 1.1.1.211
   3-oxo-cis,cis-7,10-hexadecadienoyl-CoA + CoA -> acetyl-CoA + cis,cis-myristo-5,8-dienoyl-CoA  (mitochondria)
   Genes: V3C99_000507 and V3C99_002456 and V3C99_005832

4. MAR03285, EC 4.2.1.17
   H2O + trans-2-cis,cis-5,8-tetradecatrienoyl-CoA -> 3(S)-hydroxy-(5Z,8Z)-tetradecadienoyl-CoA  (mitochondria)
   Genes: V3C99_004001 and V3C99_005832 and V3C99_013974

5. MAR03286, EC 1.1.1.35, 1.1.1.211
   3(S)-hydroxy-(5Z,8Z)-tetradecadienoyl-CoA + NAD+ -> 3-oxo-cis,cis-5,8-tetradecadienoyl-CoA + H+ + NADH  (mitochondria)
   Genes: V3C99_005832 and V3C99_009075 and V3C99_018939

6. MAR03287, EC 2.3.1.16, 1.1.1.211
   3-oxo-cis,cis-5,8-tetradecadienoyl-CoA + CoA -> acetyl-CoA + cis,cis-3,6-dodecadienoyl-CoA  (mitochondria)
   Genes: V3C99_000507 and V3C99_002456 and V3C99_005832

7. cis,cis-3,6-Dodecadienoyl-CoA delta3-cis-delta2-trans-isomerase, EC 5.3.3.8, 5.3.3.-
   cis,cis-3,6-dodecadienoyl-CoA -> trans,cis-lauro-2,6-dienoyl-CoA  (mitochondria)
   Genes: V3C99_011883 or V3C99_013502 or V3C99_013974

8. MAR03290, EC 4.2.1.17
   H2O + trans,cis-lauro-2,6-dienoyl-CoA -> (3S)-3-hydroxydodec-cis-6-enoyl-CoA  (mitochondria)
   Genes: V3C99_004001 and V3C99_005832 and V3C99_013974

9. MAR03292, EC 1.1.1.35, 1.1.1.211
   (3S)-3-hydroxydodec-cis-6-enoyl-CoA + NAD+ -> 3-oxolaur-6-cis-enoyl-CoA + H+ + NADH  (mitochondria)
   Genes: V3C99_005832 and V3C99_009075 and V3C99_018939

10. MAR03293, EC 2.3.1.16, 1.1.1.211
   3-oxolaur-6-cis-enoyl-CoA + CoA -> 4-cis-decenoyl-CoA + acetyl-CoA  (mitochondria)
   Genes: V3C99_000507 and V3C99_002456 and V3C99_005832

11. MAR03296
   2-trans-4-cis-decadienoyl-CoA + H+ + NADH -> NAD+ + trans-3-decenoyl-CoA  (mitochondria)
   Genes: V3C99_011015
   Evidence: PMID 7775433, 11356164

12. MAR03298, EC 5.3.3.8
   (2E)-decenoyl-CoA <-> trans-3-decenoyl-CoA  (mitochondria)
   Genes: V3C99_013502

Genes: V3C99_004001, V3C99_005832, V3C99_013974, V3C99_009075, V3C99_018939, V3C99_000507, V3C99_002456, V3C99_011883, V3C99_013502, V3C99_011015